Path2Models BMID000000140790: Carbon fixation pathways in prokaryotes
Organism: Brucella suis biovar 1 (strain 1330)
31 reactions and 48 genes.
The model assigns no subsystems; reactions are grouped by the KEGG pathway of their KEGG reaction, so a group may be only a fragment of its pathway. Arrows are two-way because the pipeline did not curate directions.

- ADP + phosphate + succinyl-CoA(5-) ⇌ CoA + succinate(2-) + ATP in the intracellular. Succinate:CoA ligase (ADP-forming) (EC 6.2.1.4, 6.2.1.5), encoded by sucD [BR1925] or sucC [BR1926].
- H(+) + succinate(2-) + FAD ⇌ H(+) + FADH2 + fumarate(2-) in the intracellular. Succinate:(acceptor) oxidoreductase (EC 1.3.5.1, 1.3.99.1), encoded by BR_RS08750 [BR1901] or sdhA [BR1902] or sdhD [BR1903] or sdhC [BR1904].
- H2O + fumarate(2-) ⇌ (S)-malate in the intracellular. (S)-malate hydro-lyase (fumarate-forming) (EC 4.2.1.2), encoded by BR_RS04440 [BR0961] or fumC [BRA0192].
- H(+) + NADH(2-) + oxaloacetate ⇌ NAD(+) + (S)-malate in the intracellular. (S)-malate:NAD+ oxidoreductase (EC 1.1.1.299, 1.1.1.37, 1.1.1.38), encoded by mdh [BR1927].
- succinyl-CoA(5-) + (S)-malate ⇌ (S)-malyl-CoA + succinate(2-) in the intracellular. succinyl-CoA:malate CoA-transferase (EC 2.8.3.-), encoded by sucD [BR1925] or sucC [BR1926].
- H(+) + NADH(2-) + acetoacetyl-CoA(4-) ⇌ (S)-3-hydroxybutanoyl-CoA(4-) + NAD(+) in the intracellular. (S)-3-Hydroxybutanoyl-CoA:NAD+ oxidoreductase (EC 1.1.1.157, 1.1.1.211, 1.1.1.35), encoded by BR_RS13750 [BRA0793] or BR_RS09060 [BR1969] or BR_RS11090 [BRA0223] or BR_RS15130 [BRA1086].
- H2O + crotonoyl-CoA(4-) ⇌ (S)-3-hydroxybutanoyl-CoA(4-) in the intracellular. (S)-3-Hydroxybutanoyl-CoA hydro-lyase (EC 4.2.1.-, 4.2.1.116, 4.2.1.17, 4.2.1.55), encoded by BR_RS10060 [BR2184] or BR_RS13750 [BRA0793].
- H(+) + NADH(2-) + (6R)-5,10-methylenetetrahydrofolate ⇌ 5-methyltetrahydrofolate(2-) + NAD(+) in the intracellular. 5-methyltetrahydrofolate:NAD+ oxidoreductase (EC 1.5.1.20), encoded by metF [BR1450].
- H2O + cis-aconitate(3-) ⇌ isocitrate(3-) in the intracellular. isocitrate hydro-lyase (cis-aconitate-forming) (EC 4.2.1.3), encoded by acnA [BR0093].
- CO(2) + 2-oxoglutarate + NADPH ⇌ NADP(+) + isocitrate(3-) in the intracellular. Isocitrate:NADP+ oxidoreductase (decarboxylating) (EC 1.1.1.42), encoded by BR_RS05555 [BR1199].
- H(+) + malonyl-CoA(5-) + NADPH ⇌ CoA + 3-oxopropanoate + NADP(+) in the intracellular. 3-oxopropanoate:NADP+ oxidoreductase (CoA-malonylating) (EC 1.2.1.-, 1.2.1.18, 1.2.1.75), encoded by BR_RS08415 [BR1832].
- (6R)-5,10-methylenetetrahydrofolate + NADP(+) ⇌ (6R)-5,10-methenyltetrahydrofolate + NADPH in the intracellular. 5,10-methylenetetrahydrofolate:NADP+ oxidoreductase (EC 1.5.1.5), encoded by folD [BRA0781].
- H2O + (6R)-5,10-methenyltetrahydrofolate ⇌ H(+) + 10-formyltetrahydrofolate(2-) in the intracellular. 5,10-Methenyltetrahydrofolate 5-hydrolase (decyclizing) (EC 3.5.4.9, 6.3.4.3), encoded by folD [BRA0781].
- ATP + formate + (6S)-5,6,7,8-tetrahydrofolate ⇌ 10-formyltetrahydrofolate(2-) + ADP + phosphate in the intracellular. Formate:tetrahydrofolate ligase (ADP-forming) (EC 3.5.4.9, 6.3.4.3), encoded by purN [BR0709] or purH [BR1816].
- H2O + cis-aconitate(3-) ⇌ citrate in the intracellular. citrate hydro-lyase (cis-aconitate-forming) (EC 4.2.1.3, 4.2.1.4), encoded by acnA [BR0093].
- CoA + citrate + ATP ⇌ acetyl-CoA(4-) + oxaloacetate + ADP + phosphate in the intracellular. acetyl-CoA:oxaloacetate C-acetyltransferase [(pro-S)-carboxymethyl-forming, ADP-phosphorylating] (EC 2.3.3.8, 4.1.3.6), encoded by gltA [BR1148] or BR_RS10830 [BRA0168].
- diphosphate(3-) + AMP + acetyl-CoA(4-) ⇌ CoA + acetate + ATP in the intracellular. Acetate:CoA ligase (AMP-forming) (EC 6.2.1.1), encoded by acs [BR1811] or BR_RS12160 [BRA0450].
- acetyl phosphate(2-) + ADP ⇌ acetate + ATP in the intracellular. ATP:acetate phosphotransferase (EC 2.7.2.1, 2.7.2.15), encoded by BR_RS11830 [BRA0386].
- CoA + acetoacetyl-CoA(4-) ⇌ 2 acetyl-CoA(4-) in the intracellular. Acetyl-CoA:acetyl-CoA C-acetyltransferase (EC 2.3.1.16, 2.3.1.9), encoded by BR_RS08160 [BR1772] or BR_RS12150 [BRA0448] or BR_RS13755 [BRA0794].
- H(+) + malonyl-CoA(5-) + ADP + phosphate ⇌ acetyl-CoA(4-) + ATP + bicarbonate in the intracellular. Acetyl-CoA:carbon-dioxide ligase (ADP-forming) (EC 6.4.1.2), encoded by accC [BR0906] or accB [BR0907] or BR_RS09345 [BR2032] or accD [BR2107].
- pyruvate + ATP + bicarbonate ⇌ H(+) + oxaloacetate + ADP + phosphate in the intracellular. Pyruvate:carbon-dioxide ligase (ADP-forming) (EC 6.4.1.1), encoded by pyc [BR1781].
- H(+) + oxaloacetate + phosphate ⇌ CO(2) + H2O + phosphoenolpyruvate in the intracellular. phosphate:oxaloacetate carboxy-lyase (adding phosphate;phosphoenolpyruvate-forming) (EC 4.1.1.31), encoded by BR_RS09625 [BR2089].
- H(+) + CO(2) + reduced ferredoxin + acetyl-CoA(4-) ⇌ CoA + oxidized ferredoxin + pyruvate in the intracellular. pyruvate:ferredoxin 2-oxidoreductase (CoA-acetylating) (EC 1.2.7.-, 1.2.7.1), encoded by lpdA [BR1126] or BR_RS05230 [BR1127] or BR_RS05235 [BR1128] or pdhA [BR1129] or lpdA [BR1918] or BR_RS10230 [BRA0033] or lpdA [BRA0527].
- 2 H(+) + CO(2) + 2 reduced ferredoxin + succinyl-CoA(5-) ⇌ CoA + 2 oxidized ferredoxin + 2-oxoglutarate in the intracellular. 2-oxoglutarate:ferredoxin oxidoreductase (decarboxylating) (EC 1.2.7.3), encoded by lpdA [BR1126] or lpdA [BR1918] or odhB [BR1922] or BR_RS08860 [BR1923] or lpdA [BRA0527].
- pyruvate + ATP + phosphate ⇌ H(+) + diphosphate(3-) + AMP + phosphoenolpyruvate in the intracellular. ATP:pyruvate,phosphate phosphotransferase (EC 2.7.9.1), encoded by ppdK [BR0500].
- H2O + pyruvate + ATP ⇌ 2 H(+) + AMP + phosphoenolpyruvate + phosphate in the intracellular. ATP:pyruvate,water phosphotransferase (EC 2.7.9.2), encoded by pyk [BR1748].
- H(+) + (S)-methylmalonyl-CoA(5-) + ADP + phosphate ⇌ ATP + bicarbonate + propionyl-CoA(4-) in the intracellular. Propanoyl-CoA:carbon-dioxide ligase (ADP-forming) (EC 6.4.1.3), encoded by BR_RS05510 [BR1189].
- succinyl-CoA(5-) ⇌ (R)-methylmalonyl-CoA(5-) in the intracellular. (R)-Methylmalonyl-CoA CoA-carbonylmutase (EC 5.4.99.2), encoded by scpA [BR1190].
- (R)-methylmalonyl-CoA(5-) ⇌ (S)-methylmalonyl-CoA(5-) in the intracellular. Methylmalonyl-CoA epimerase (EC 5.1.99.1), encoded by mce [BR0818].
- H2O + acryloyl-CoA(4-) ⇌ 3-hydroxypropanoyl-CoA(4-) in the intracellular. 3-Hydroxypropionyl-CoA hydro-lyase (EC 4.2.1.116, 4.2.1.17), encoded by BR_RS10060 [BR2184] or BR_RS13750 [BRA0793].
- (3S)-citramalyl-CoA(5-) ⇌ mesaconyl-C4-CoA + H2O in the intracellular. (3S)-citramalyl-CoA hydro-lyase (mesaconyl-C4-CoA-forming), encoded by BR_RS10825 [BRA0167].